One subsystem of EMBL GEMs Oceanobacillus damuensis PT 20, a genome-scale metabolic model of Oceanobacillus damuensis PT 20: 3 reactions and 1 gene.
The model file names no subsystems; reactions are grouped by the subsystem or pathway that their identifiers have in BiGG, VMH, KEGG or MetaCyc, so a group may be only a fragment of its pathway.

1. Galactose 1 phosphate uridylyltransferase, EC 2.7.7.64
   Alpha-D-Galactose 1-phosphate + H+ + UTP <=> Diphosphate + UDPgalactose  (cytosol)
   Genes: WP_067730946.1

2. Beta-glucuronidase (tryptophanyl)
   H2O + Tryptophanyl-beta-D-glucuronide => D-Glucuronate + H+ + L-Tryptophan  (cytosol)

3. Glucuronosyltransferase (tryptophanyl)
   L-Tryptophan + UDP-D-glucuronate <=> UDP + Tryptophanyl-beta-D-glucuronide  (cytosol)

Subsystem: Galactose metabolism